# Chlorocyclohexane and chlorobenzene degradation - Pandoraea norimbergensis
KEGG pathway pnr00361
Organism: Pandoraea norimbergensis (Prokaryotes > Bacteria > Betaproteobacteria > Pandoraea)
Genes are placed on KEGG's reference pathway by orthology. The organism may not use every step.
Class: Metabolism > Xenobiotics biodegradation and metabolism

Reactions:
- Chloranil => Tetrachlorohydroquinone. Tetrachlorohydroquinone + NAD+ <=> Chloranil + NADH + H+ (R11585, EC 1.1.1.404). Catalysed by tetrachlorobenzoquinone reductase: AT302_01050, AT302_05955.
- Benzene-1,2,4-triol => 2-Maleylacetate. Benzene-1,2,4-triol + Oxygen <=> 2-Maleylacetate (R03891, EC 1.13.11.37). Catalysed by hydroxyquinol 1,2-dioxygenase: AT302_00100.
- 2,5-Dichloro-carboxymethylenebut-2-en-4-olide => 2,5-Dichloro-4-oxohex-2-enedioate. 2,5-Dichloro-carboxymethylenebut-2-en-4-olide + H2O <=> 2,5-Dichloro-4-oxohex-2-enedioate (R06835, EC 3.1.1.45). Catalysed by carboxymethylenebutenolidase: AT302_16025, AT302_06540, AT302_07220.
- Chloroacetic acid => Glycolate. Chloroacetic acid + H2O <=> Glycolate + Hydrochloric acid (R05287, EC 3.8.1.2). Catalysed by 2-haloacid dehalogenase: AT302_11770, AT302_22470.
- cis-2-Chloro-4-carboxymethylenebut-2-en-1,4-olide => 2-Chloromaleylacetate. cis-2-Chloro-4-carboxymethylenebut-2-en-1,4-olide + H2O <=> 2-Chloromaleylacetate (R05511, EC 3.1.1.45). Catalysed by carboxymethylenebutenolidase: AT302_16025, AT302_06540, AT302_07220.
- trans-4-Carboxymethylenebut-2-en-4-olide => 2-Maleylacetate. trans-4-Carboxymethylenebut-2-en-4-olide + H2O <=> 2-Maleylacetate (R06838, EC 3.1.1.45). Catalysed by carboxymethylenebutenolidase: AT302_16025, AT302_06540, AT302_07220.
- cis-4-Carboxymethylenebut-2-en-4-olide => 2-Maleylacetate. cis-4-Carboxymethylenebut-2-en-4-olide + H2O <=> 2-Maleylacetate (R03893, EC 3.1.1.45). Catalysed by carboxymethylenebutenolidase: AT302_16025, AT302_06540, AT302_07220.
- Protoanemonin => cis-Acetylacrylate. Protoanemonin + H2O <=> cis-Acetylacrylate (R05510, EC 3.1.1.45). Catalysed by carboxymethylenebutenolidase: AT302_16025, AT302_06540, AT302_07220.
- 2,3,5-Trichlorodienelactone => 2,3,5-Trichloromaleylacetate. 2,3,5-Trichlorodienelactone + H2O <=> 2,3,5-Trichloromaleylacetate (R09136, EC 3.1.1.45). Catalysed by carboxymethylenebutenolidase: AT302_16025, AT302_06540, AT302_07220.
